Peptidyl-diphthamide biosynthesis in Coffea arabica

Class: Protein modification. Proteins placed by automatic annotation (unreviewed entries).

Member: 2-(3-amino-3-carboxypropyl)histidine synthase (EC 2.5.1.108). Genes: LOC113702757 (A0A6P6TMG2)
  L-histidyl-[translation elongation factor 2] + S-adenosyl-L-methionine = 2-[(3S)-amino-3-carboxypropyl]-L-histidyl-[translation elongation factor 2] + S-methyl-5'-thioadenosine + H(+) [RHEA:36783]
Member: diphthine methyl ester synthase (EC 2.1.1.314). Genes: LOC113712479 (A0A6P6ULK0), LOC113713233 (A0A6P6UPF6)
  2-[(3S)-amino-3-carboxypropyl]-L-histidyl-[translation elongation factor 2] + 4 S-adenosyl-L-methionine = diphthine methyl ester-[translation elongation factor 2] + 4 S-adenosyl-L-homocysteine + 3 H(+) [RHEA:42652]
Other members. Genes: LOC113697973 (A0A6P6T4Z7), LOC113701942 (A0A6P6TKU6), LOC113735020 (A0A6P6WW31)
